Citric Acid Cycle in Limnochorda pilosa HC45
Subsystem of EMBL GEMs Limnochorda pilosa HC45, a genome-scale metabolic model of Limnochorda pilosa HC45. It holds 11 reactions and 16 genes.
The model file names no subsystems; reactions are grouped by the subsystem or pathway that their identifiers have in BiGG, VMH, KEGG or MetaCyc, so a group may be only a fragment of its pathway.

- Fumarate + Menaquinol 8 => Menaquinone 8 + Succinate in the cytosol. Fumarate reductase, encoded by WP_068135306.1 and WP_068135308.1 and WP_068135311.1 and WP_068135313.1.
- ATP + CoA + Succinate <=> ADP + Phosphate + Succinyl-CoA in the cytosol. Succinyl-CoA synthetase (ADP-forming) (EC 6.2.1.5), encoded by WP_068141184.1 and WP_068141187.1.
- 2-Demethylmenaquinol 8 + Fumarate => 2-Demethylmenaquinone 8 + Succinate in the cytosol. Fumarate reductase (EC 1.3.99.1), encoded by WP_068135306.1 and WP_068135308.1 and WP_068135311.1 and WP_068135313.1.
- Fumarate + H2O <=> L-Malate in the cytosol. Fumarase (EC 4.2.1.2), encoded by WP_082725669.1.
- L-Malate + NAD+ <=> H+ + NADH + Oxaloacetate in the cytosol. Malate dehydrogenase (EC 1.1.1.37), encoded by WP_068136148.1 or WP_068137231.1 or WP_082725671.1 or WP_082725973.1.
- Acetyl-CoA + H2O + Oxaloacetate => Citrate + CoA + H+ in the cytosol. Citrate synthase (EC 2.3.3.3), encoded by WP_068135191.1.
- Citrate <=> Isocitrate in the cytosol. Aconitase (EC 4.2.1.3), encoded by WP_082725972.1 or (WP_068137767.1 and WP_068137770.1).
- Cis-Aconitate + H2O <=> Isocitrate in the cytosol. Aconitase (half-reaction B, Isocitrate hydro-lyase) (EC 4.2.1.3), encoded by WP_082725972.1.
- Citrate <=> Cis-Aconitate + H2O in the cytosol. Aconitase (half-reaction A, Citrate hydro-lyase) (EC 4.2.1.3), encoded by WP_082725972.1.
- 2-Oxoglutarate + H+ => CO2 + Succinic semialdehyde in the cytosol. 2 oxoglutarate decarboxylase (EC 4.1.1.71), encoded by WP_068141936.1.
- FADH2 + Fumarate => FAD + Succinate in the cytosol. Succinate dehydrogenase (EC 1.3.5.1), encoded by WP_068135306.1 and WP_068135308.1 and WP_068135311.1 and WP_068135313.1.

Genes: WP_082725972.1, WP_068137767.1, WP_068137770.1, WP_068135191.1, WP_068135306.1, WP_068135308.1, WP_068135311.1, WP_068135313.1, WP_082725669.1, WP_068136148.1, WP_068137231.1, WP_082725671.1, WP_082725973.1, WP_068141936.1, WP_068141184.1, WP_068141187.1